# External stimuli response > multi-stress > regulatory protein (TSPO)

Organism: Citrus clementina
Source: MapMan bin assignment (PLAZA 5.0)

Genes assigned to this bin (2):
- Ciclev10007035m.g
- LOC18049003 (translocator protein homolog)

Identifier: 26.12.1
Parent bin: External stimuli response > multi-stress
